# Phytohormone action > jasmonic acid > conjugation and degradation > jasmonoyl-amino acid hydroxylase

Organism: Sequoiadendron giganteum
Source: MapMan bin assignment (PLAZA 5.0)

Genes assigned to this bin (2):
- SEGI_04247
- SEGI_01019

Identifier: 11.7.3.4
Parent bin: Phytohormone action > jasmonic acid > conjugation and degradation
